MapMan bin: Protein homeostasis > ubiquitin-proteasome system > ubiquitin-fold protein conjugation > ubiquitin conjugation (ubiquitylation) > ubiquitin-ligase E3 activities > RBR-type E3 ligase activities
Species: Cucumis sativus
Database: MapMan bin assignment (MapMan store resource 536)
Identifier: 19.2.2.1.4.4
Parent bin: Protein homeostasis > ubiquitin-proteasome system > ubiquitin-fold protein conjugation > ubiquitin conjugation (ubiquitylation) > ubiquitin-ligase E3 activities
Child terms with annotated genes: Protein homeostasis > ubiquitin-proteasome system > ubiquitin-fold protein conjugation > ubiquitin conjugation (ubiquitylation) > ubiquitin-ligase E3 activities > RBR-type E3 ligase activities > E3 ubiquitin ligase (RBR-Ariadne) (3); Protein homeostasis > ubiquitin-proteasome system > ubiquitin-fold protein conjugation > ubiquitin conjugation (ubiquitylation) > ubiquitin-ligase E3 activities > RBR-type E3 ligase activities > E3 ubiquitin ligase (ARA54) (1); Protein homeostasis > ubiquitin-proteasome system > ubiquitin-fold protein conjugation > ubiquitin conjugation (ubiquitylation) > ubiquitin-ligase E3 activities > RBR-type E3 ligase activities > E3 ubiquitin ligase (RBR-Helicase) (1); Protein homeostasis > ubiquitin-proteasome system > ubiquitin-fold protein conjugation > ubiquitin conjugation (ubiquitylation) > ubiquitin-ligase E3 activities > RBR-type E3 ligase activities > plant-specific E3 ubiquitin ligase (RSL/RFA) (7)

Protein homeostasis > ubiquitin-proteasome system > ubiquitin-fold protein conjugation > ubiquitin conjugation (ubiquitylation) > ubiquitin-ligase E3 activities > RBR-type E3 ligase activities > E3 ubiquitin ligase (RBR-Ariadne) (3):
- csav3_2g014450
- csav3_2g010310
- csav3_6g003820

Protein homeostasis > ubiquitin-proteasome system > ubiquitin-fold protein conjugation > ubiquitin conjugation (ubiquitylation) > ubiquitin-ligase E3 activities > RBR-type E3 ligase activities > E3 ubiquitin ligase (ARA54) (1):
- csav3_3g048940

Protein homeostasis > ubiquitin-proteasome system > ubiquitin-fold protein conjugation > ubiquitin conjugation (ubiquitylation) > ubiquitin-ligase E3 activities > RBR-type E3 ligase activities > E3 ubiquitin ligase (RBR-Helicase) (1):
- csav3_4g009030

Protein homeostasis > ubiquitin-proteasome system > ubiquitin-fold protein conjugation > ubiquitin conjugation (ubiquitylation) > ubiquitin-ligase E3 activities > RBR-type E3 ligase activities > plant-specific E3 ubiquitin ligase (RSL/RFA) (7):
- csav3_6g021600
- csav3_1g046510
- csav3_3g030970
- csav3_6g021590
- csav3_5g040290
- csav3_7g031650
- csav3_1g013060
